Organism: Heyndrickxia oleronia. Proteins placed by automatic annotation (unreviewed entries).

Sub-pathway: D-glyceraldehyde 3-phosphate and acetaldehyde from 2-deoxy-alpha-D-ribose 1-phosphate
Step 2 of 2: deoxyribose-phosphate aldolase (EC 4.1.2.4). Genes: deoC (BWZ43_07940, A0A8E2ID88)
  2-deoxy-D-ribose 5-phosphate = D-glyceraldehyde 3-phosphate + acetaldehyde [RHEA:12821]

Pathway: 2-deoxy-D-ribose 1-phosphate degradation (carbohydrate degradation) in Heyndrickxia oleronia.
